Pyruvate metabolism - Chitinophaga oryzae
KEGG pathway coy00620
Organism: Chitinophaga oryzae (Prokaryotes > Bacteria > Bacteroidota > Chitinophaga)
The steps and any description are KEGG's general ones. This genome's genes are matched to them by orthology.
Class: Metabolism > Carbohydrate metabolism

[Pyruvate oxidation, pyruvate => acetyl-CoA (module M00307, complete in this genome)]
(1) Pyruvate + Thiamin diphosphate => 2-(alpha-Hydroxyethyl)thiamine diphosphate. Pyruvate + Thiamin diphosphate <=> 2-(alpha-Hydroxyethyl)thiamine diphosphate + CO2 (R00014, EC 1.2.4.1). Catalysed by pyruvate dehydrogenase E1 component subunit alpha: pdhA (HF329_08060); pyruvate dehydrogenase E1 component subunit beta: HF329_32660.
(2) 2-(alpha-Hydroxyethyl)thiamine diphosphate + Enzyme N6-(lipoyl)lysine <=> [Dihydrolipoyllysine-residue acetyltransferase] S-acetyldihydrolipoyllysine + Thiamin diphosphate (R03270, EC 1.2.4.1). Catalysed by pyruvate dehydrogenase E1 component subunit alpha: pdhA; pyruvate dehydrogenase E1 component subunit beta: HF329_32660.
(3) [Dihydrolipoyllysine-residue acetyltransferase] S-acetyldihydrolipoyllysine <=> Acetyl-CoA + Enzyme N6-(dihydrolipoyl)lysine. Acetyl-CoA + Enzyme N6-(dihydrolipoyl)lysine <=> CoA + [Dihydrolipoyllysine-residue acetyltransferase] S-acetyldihydrolipoyllysine (R02569, EC 2.3.1.12). Catalysed by pyruvate dehydrogenase E2 component (dihydrolipoyllysine-residue acetyltransferase): HF329_29485.
* Alternative to steps 1-3: Pyruvate => Acetyl-CoA. Pyruvate + CoA + NAD+ <=> Acetyl-CoA + CO2 + NADH + H+ (R00209, EC 1.2.1.104). Catalysed by pyruvate dehydrogenase E1 component subunit alpha: pdhA; pyruvate dehydrogenase E1 component subunit beta: HF329_32660; dihydrolipoyl dehydrogenase: lpdA (HF329_10515), lpdA (HF329_16300); pyruvate dehydrogenase E2 component (dihydrolipoyllysine-residue acetyltransferase): HF329_29485. Alternatively: 2 Reduced ferredoxin + Acetyl-CoA + CO2 + 2 H+ <=> 2 Oxidized ferredoxin + Pyruvate + CoA (R01196, EC 1.2.7.11). Catalysed by 2-oxoglutarate/2-oxoacid ferredoxin oxidoreductase subunit alpha: HF329_23105; 2-oxoglutarate/2-oxoacid ferredoxin oxidoreductase subunit beta: HF329_23890.
(4) Enzyme N6-(dihydrolipoyl)lysine <=> Enzyme N6-(lipoyl)lysine. Enzyme N6-(dihydrolipoyl)lysine + NAD+ <=> Enzyme N6-(lipoyl)lysine + NADH + H+ (R07618, EC 1.8.1.4). Catalysed by dihydrolipoyl dehydrogenase: lpdA.

[CAM (Crassulacean acid metabolism), dark (module M00168, complete in this genome)]
(1) Phosphoenolpyruvate + CO2 => Oxaloacetate. Orthophosphate + Oxaloacetate <=> H2O + Phosphoenolpyruvate + CO2 (R00345, EC 4.1.1.31). Catalysed by phosphoenolpyruvate carboxylase: HF329_21765.
(2) Oxaloacetate <=> (S)-Malate. (S)-Malate + NAD+ <=> Oxaloacetate + NADH + H+ (R00342, EC 1.1.1.37). Catalysed by malate dehydrogenase: mdh (HF329_20675).

[Further reactions]
* (S)-Malate <=> Pyruvate + CO2. (S)-Malate + NADP+ <=> Pyruvate + CO2 + NADPH + H+ (R00216, EC 1.1.1.40). Catalysed by malate dehydrogenase (oxaloacetate-decarboxylating)(NADP+): HF329_22900.
* Pyruvate <=> Phosphoenolpyruvate. ATP + Pyruvate + H2O <=> AMP + Phosphoenolpyruvate + Orthophosphate (R00199, EC 2.7.9.2). Catalysed by pyruvate, water dikinase: ppsA (HF329_04675), ppsA (HF329_17150).
* Phosphoenolpyruvate => Pyruvate. ATP + Pyruvate <=> ADP + Phosphoenolpyruvate (R00200, EC 2.7.1.40). Catalysed by pyruvate kinase: pyk (HF329_33435).
* Acetyl phosphate => Acetate. Acetyl phosphate + H2O <=> Acetate + Orthophosphate (R00317, EC 3.6.1.7). Catalysed by acylphosphatase: HF329_15990.
* Acetate <=> Acetyl adenylate. ATP + Acetate <=> Diphosphate + Acetyl adenylate (R00316, EC 6.2.1.1). Catalysed by acetyl-CoA synthetase: acs (HF329_24395).
* Acetyl adenylate <=> Acetyl-CoA. Acetyl adenylate + CoA <=> AMP + Acetyl-CoA (R00236, EC 6.2.1.1). Catalysed by acetyl-CoA synthetase: acs.
* Acetyl-CoA => Acetoacetyl-CoA. 2 Acetyl-CoA <=> CoA + Acetoacetyl-CoA (R00238, EC 2.3.1.9). Catalysed by acetyl-CoA C-acetyltransferase: HF329_18485, HF329_32650.
* Pyruvate => Oxaloacetate. ATP + Pyruvate + HCO3- <=> ADP + Orthophosphate + Oxaloacetate (R00344, EC 6.4.1.1). Catalysed by pyruvate carboxylase: HF329_07980.
* Pyruvate => Acetate. Pyruvate + Ubiquinone + H2O <=> Acetate + Ubiquinol + CO2 (R03145, EC 1.2.5.1). Catalysed by pyruvate dehydrogenase (quinone): HF329_25380.
* Acetate <=> Acetyl-CoA. Succinyl-CoA + Acetate <=> Acetyl-CoA + Succinate (R10343, EC 2.8.3.18). Catalysed by succinyl-CoA:acetate CoA-transferase: HF329_03060.
* Acetyl-CoA => Malonyl-CoA. ATP + Acetyl-CoA + HCO3- <=> ADP + Orthophosphate + Malonyl-CoA (R00742, EC 6.4.1.2). Catalysed by acetyl-CoA carboxylase, biotin carboxylase subunit: accC (HF329_20655), accC (HF329_21520); acetyl-CoA carboxylase carboxyl transferase subunit alpha: HF329_13455, HF329_31205; acetyl-CoA carboxylase carboxyl transferase subunit beta: HF329_06730; acetyl-CoA carboxylase biotin carboxyl carrier protein: accB (HF329_20660).
* Acetyl-CoA => alpha-Isopropylmalate. alpha-Isopropylmalate + CoA <=> Acetyl-CoA + 3-Methyl-2-oxobutanoic acid + H2O (R01213, EC 2.3.3.13). Catalysed by 2-isopropylmalate synthase: HF329_32115.
* (R)-Lactate => Pyruvate. (R)-Lactate + Acceptor <=> Pyruvate + Reduced acceptor (R00297, EC 1.1.99.6). Catalysed by D-lactate dehydrogenase: HF329_17815.
* (R)-Lactate <=> Pyruvate. (R)-Lactate + NAD+ <=> Pyruvate + NADH + H+ (R00704, EC 1.1.1.28). Catalysed by D-lactate dehydrogenase: HF329_28010.
* Oxaloacetate <=> Phosphoenolpyruvate. ATP + Oxaloacetate <=> ADP + Phosphoenolpyruvate + CO2 (R00341, EC 4.1.1.49). Catalysed by phosphoenolpyruvate carboxykinase (ATP): pckA (HF329_30160).
* Phosphoenolpyruvate => Pyruvate. Nucleoside triphosphate + Pyruvate <=> NDP + Phosphoenolpyruvate (R02320, EC 2.7.1.40). Catalysed by pyruvate kinase: pyk.
* (S)-Malate <=> Fumarate. (S)-Malate <=> Fumarate + H2O (R01082, EC 4.2.1.2). Catalysed by fumarate hydratase, class II: fumC (HF329_28005).
* (S)-Malate <=> Oxaloacetate. (S)-Malate + FAD <=> Oxaloacetate + FADH2 (R01257, EC 1.1.5.4). Catalysed by malate dehydrogenase (quinone): HF329_29125.
* Ethanol <=> Acetaldehyde. Ethanol + NADP+ <=> Acetaldehyde + NADPH + H+ (R00746, EC 1.1.1.2). Catalysed by alcohol/geraniol dehydrogenase (NADP+): HF329_09070; alcohol dehydrogenase (NADP+): HF329_19275.
* Acetaldehyde <=> Acetate. Acetaldehyde + NAD+ + H2O <=> Acetate + NADH + H+ (R00710, EC 1.2.1.3). Catalysed by aldehyde dehydrogenase (NAD+): HF329_26925.
* Acetaldehyde <=> Acetate. Acetaldehyde + NADP+ + H2O <=> Acetate + NADPH + H+ (R00711, EC 1.2.1.-). Catalysed by aldehyde dehydrogenase: HF329_20110.
* Ethanol <=> Acetaldehyde. Ethanol + NAD+ <=> Acetaldehyde + NADH + H+ (R00754, EC 1.1.1.1). Catalysed by alcohol dehydrogenase, propanol-preferring: HF329_03615.
* (R)-S-Lactoylglutathione => (R)-Lactate. (R)-S-Lactoylglutathione + H2O <=> Glutathione + (R)-Lactate (R01736, EC 3.1.2.6). Catalysed by hydroxyacylglutathione hydrolase: HF329_24255, HF329_27105.
* Methylglyoxal => Pyruvate. Methylglyoxal + NAD+ + H2O <=> Pyruvate + NADH + H+ (R00203, EC 1.2.1.22). Catalysed by lactaldehyde dehydrogenase / glycolaldehyde dehydrogenase: HF329_03865.
* Methylglyoxal <=> (S)-Lactaldehyde. (S)-Lactaldehyde + NADP+ <=> Methylglyoxal + NADPH + H+ (R02260, EC 1.1.1.283). Catalysed by methylglyoxal/glyoxal reductase: HF329_03010.
* (S)-Lactaldehyde => (S)-Lactate. (S)-Lactaldehyde + NAD+ + H2O <=> (S)-Lactate + NADH + H+ (R01446, EC 1.2.1.22). Catalysed by lactaldehyde dehydrogenase / glycolaldehyde dehydrogenase: HF329_03865.
* (R)-S-Lactoylglutathione <=> Methylglyoxal. (R)-S-Lactoylglutathione <=> Glutathione + Methylglyoxal (R02530, EC 4.4.1.5). Catalysed by lactoylglutathione lyase: HF329_06190, HF329_21895.

[Compounds on the reference map, across all species]
Pyruvate; Acetyl-CoA; Acetate; Oxaloacetate; Succinate; Formate; Thiamin diphosphate; Phosphoenolpyruvate; Malonyl-CoA; Acetaldehyde; Fumarate; (S)-Malate; (S)-Lactate; Acetyl phosphate; (R)-Lactate; Acetoacetyl-CoA; (S)-Lactaldehyde; Ethanol; Methylglyoxal; (R)-Lactaldehyde; (R)-2-Hydroxybutane-1,2,4-tricarboxylate; (R)-2-Ethylmalate; alpha-Isopropylmalate; Acetylenedicarboxylate; (R)-S-Lactoylglutathione; 2-Hydroxyethylenedicarboxylate; 2-(alpha-Hydroxyethyl)thiamine diphosphate; Acetyl adenylate; 2-Propylmalate; Enzyme N6-(lipoyl)lysine; Enzyme N6-(dihydrolipoyl)lysine; [Dihydrolipoyllysine-residue acetyltransferase] S-acetyldihydrolipoyllysine

[Modules complete in this genome]
* CAM (Crassulacean acid metabolism), dark (M00168)
* Pyruvate oxidation, pyruvate => acetyl-CoA (M00307)

[Related pathways]
* Glycolysis / Gluconeogenesis; Citrate cycle (TCA cycle); Fatty acid biosynthesis; Alanine, aspartate and glutamate metabolism; Glycine, serine and threonine metabolism; Valine, leucine and isoleucine biosynthesis; Lysine biosynthesis; Glyoxylate and dicarboxylate metabolism; Propanoate metabolism; Butanoate metabolism; Nicotinate and nicotinamide metabolism; Biosynthesis of enediyne antibiotics
